Abscisic acid biosynthesis

Organism: Eragrostis curvula
Source: Plant Reactome R-ECU-1119374; GO: abscisic acid biosynthetic process (GO:0009688)

Inferred computationally, by protein orthology, from the curated rice pathway; names of forms and residue numbers follow that pathway's proteins.

Part of: ABA biosynthesis and mediated signaling; Abscisic acid homeostasis

Steps in order:

Step 1. 9-cis-epoxycarotenoid dioxygenase
Reaction: 9'-cis-neoxanthin [plastid] + O2 [plastid] -> C25-allenic-apo-aldehyde [plastid] + xanthoxin [cytosol]
Catalysed by: EJB05_00303 [plastid], 9-cis-epoxycarotenoid dioxygenase activity (EC 1.13.11.51)
Where:
  C25-allenic-apo-aldehyde = (3S,5R,6R)-3,5-dihydroxy-6,7-didehydro-5,6-dihydro-12'-apo-beta-caroten-12'-al
  xanthoxin = 2-cis,4-trans-xanthoxin
Followed by: step 2

Step 2. Xanthoxin dehydrogenase
Reaction: NAD+ + xanthoxin -> H+ + NADH + abscisic aldehyde
Takes place in: cytosol
Catalysed by: EJB05_03895, oxidoreductase activity (EC 1)
Followed by: step 3

Step 3. Abscisic-aldehyde oxidase
Reaction: H2O + O2 + abscisic aldehyde -> ABA + H2O2
Takes place in: cytosol
Catalysed by: abscisic aldehyde oxidase, aldehyde oxidase activity (EC 1.2.3.1)
Where:
  ABA = (+)-abscisate
  abscisic aldehyde oxidase = any of Homologues of abscisic aldehyde oxidase (LOC_Os03g57680), Homologues of abscisic aldehyde oxidase (LOC_Os07g18120 )
  Homologues of abscisic aldehyde oxidase (LOC_Os03g57680) = any of EJB05_04127, EJB05_04128, EJB05_04131, EJB05_04129, EJB05_04130, EJB05_04108
  Homologues of abscisic aldehyde oxidase (LOC_Os07g18120 ) = any of EJB05_13088, EJB05_13080, EJB05_13038, EJB05_13089

Genes (12): EJB05_00303, EJB05_03895, EJB05_04108, EJB05_04127, EJB05_04128, EJB05_04129, EJB05_04130, EJB05_04131, EJB05_13038, EJB05_13080, EJB05_13088, EJB05_13089